Organism: Acinetobacter marinus. Proteins placed by automatic annotation (unreviewed entries).

Sub-pathway: lipid IV(A) from (3R)-3-hydroxytetradecanoyl-[acyl-carrier-protein] and UDP-N-acetyl-alpha-D-glucosamine
Step 1 of 6: acyl-[acyl-carrier-protein]--UDP-N-acetylglucosamine O-acyltransferase (EC 2.3.1.129). Genes: lpxA (SAMN05421749_102433, A0A1G6HPZ8)
  a (3R)-hydroxyacyl-[ACP] + UDP-N-acetyl-alpha-D-glucosamine = a UDP-3-O-[(3R)-3-hydroxyacyl]-N-acetyl-alpha-D-glucosamine + holo-[ACP] [RHEA:67812]
Step 2 of 6: UDP-3-O-acyl-N-acetylglucosamine deacetylase (EC 3.5.1.108). Genes: lpxC (SAMN05421749_10829, A0A1G6MXH4)
  a UDP-3-O-[(3R)-3-hydroxyacyl]-N-acetyl-alpha-D-glucosamine + H2O = a UDP-3-O-[(3R)-3-hydroxyacyl]-alpha-D-glucosamine + acetate [RHEA:67816]
Step 4 of 6: UDP-2,3-diacylglucosamine diphosphatase (EC 3.6.1.54). Genes: lpxH (SAMN05421749_101255, A0A1G6GS41)
  UDP-2-N,3-O-bis[(3R)-3-hydroxytetradecanoyl]-alpha-D-glucosamine + H2O = 2-N,3-O-bis[(3R)-3-hydroxytetradecanoyl]-alpha-D-glucosaminyl 1-phosphate + UMP + 2 H(+) [RHEA:25213]
Step 6 of 6: tetraacyldisaccharide 4'-kinase (EC 2.7.1.130). Genes: lpxK (SAMN05421749_101639, A0A1G6H1W5)
  a lipid A disaccharide + ATP = a lipid IVA + ADP + H(+) [RHEA:67840]

Pathway: lipid IV(A) biosynthesis (glycolipid biosynthesis) in Acinetobacter marinus.
